Cellular respiration > oxidative phosphorylation > NADH dehydrogenase complex > non-core modules > component P2
Actinidia chinensis, MapMan bin assignment (PLAZA 5.0)

Identifier: 2.4.1.4.9
Parent bin: Cellular respiration > oxidative phosphorylation > NADH dehydrogenase complex > non-core modules

Genes assigned to this bin (1):
- Actinidia35468
